Glycerol degradation via glycerol kinase pathway in Paracoccus onubensis

Class: Polyol metabolism. Proteins placed by automatic annotation (unreviewed entries).

Sub-pathway: sn-glycerol 3-phosphate from glycerol
Step 1 of 1: glycerol kinase (EC 2.7.1.30). Genes: glpK (D3P04_16525, A0A418SRC6)
  glycerol + ATP = sn-glycerol 3-phosphate + ADP + H(+) [RHEA:21644]
